Organism: Winogradskyella flava. Proteins placed by automatic annotation (unreviewed entries).

Sub-pathway: L-alanine and anthranilate from L-kynurenine
Step 1 of 1: kynureninase (EC 3.7.1.3). Genes: kynU (H7F21_14905, A0A842IXJ3)
  3-hydroxy-L-kynurenine + H2O = 3-hydroxyanthranilate + L-alanine + H(+) [RHEA:25143]
  L-kynurenine + H2O = anthranilate + L-alanine + H(+) [RHEA:16813]

Pathway: L-kynurenine degradation (amino-acid degradation) in Winogradskyella flava.
